One subsystem of EMBL GEMs Paenibacillus catalpae CGMCC 1 10784, a genome-scale metabolic model of Paenibacillus catalpae CGMCC 1 10784: 4 reactions and 7 genes.
The model file names no subsystems; reactions are grouped by the subsystem or pathway that their identifiers have in BiGG, VMH, KEGG or MetaCyc, so a group may be only a fragment of its pathway.

reaction | equation | compartment | EC | gene rule | PMID
Hydroxyacylglutathione hydrolase | H2O + (R)-S-Lactoylglutathione => Reduced glutathione + H+ + D-Lactate | cytosol | 3.1.2.6 | WP_091183077.1 or WP_091184747.1 or WP_091185044.1 | -
Methylglyoxal synthase | Dihydroxyacetone phosphate => Methylglyoxal + Phosphate | cytosol | 4.2.3.3 | WP_091188088.1 or WP_091189042.1 (can also be spontaneous) | -
Aldose reductase (methylglyoxal) | H+ + Methylglyoxal + NADPH => Acetol + NADP+ | cytosol | 1.1.1.- | WP_091188411.1 | -
L-Lactaldehyde:NADP+ 1-oxidoreductase | H+ + Methylglyoxal + NADPH => L-Lactaldehyde + NADP+ | cytosol | 1.2.1.49 | WP_091189372.1 | -

Genes: WP_091188411.1, WP_091183077.1, WP_091184747.1, WP_091185044.1, WP_091189372.1, WP_091188088.1, WP_091189042.1

Subsystem: Methylglyoxal Metabolism